MapMan bin: Cytoskeleton organisation > actin and tubulin folding > post-CCT Tubulin folding pathway > TFC tubulin folding cofactors
Species: Arabidopsis thaliana
Database: MapMan bin assignment (PLAZA 5.0)
Identifier: 20.3.3.1
Parent bin: Cytoskeleton organisation > actin and tubulin folding > post-CCT Tubulin folding pathway
Child terms with annotated genes: Cytoskeleton organisation > actin and tubulin folding > post-CCT Tubulin folding pathway > TFC tubulin folding cofactors > cofactor (TFC-A) (1); Cytoskeleton organisation > actin and tubulin folding > post-CCT Tubulin folding pathway > TFC tubulin folding cofactors > cofactor (TFC-B) (1); Cytoskeleton organisation > actin and tubulin folding > post-CCT Tubulin folding pathway > TFC tubulin folding cofactors > cofactor (TFC-C) (1); Cytoskeleton organisation > actin and tubulin folding > post-CCT Tubulin folding pathway > TFC tubulin folding cofactors > cofactor (TFC-D) (1); Cytoskeleton organisation > actin and tubulin folding > post-CCT Tubulin folding pathway > TFC tubulin folding cofactors > cofactor (TFC-E) (1)

Cytoskeleton organisation > actin and tubulin folding > post-CCT Tubulin folding pathway > TFC tubulin folding cofactors > cofactor (TFC-A) (1):
- KIS (tubulin folding cofactor A (KIESEL))

Cytoskeleton organisation > actin and tubulin folding > post-CCT Tubulin folding pathway > TFC tubulin folding cofactors > cofactor (TFC-B) (1):
- EMB2804 (tubulin folding cofactor B)

Cytoskeleton organisation > actin and tubulin folding > post-CCT Tubulin folding pathway > TFC tubulin folding cofactors > cofactor (TFC-C) (1):
- POR (C-CAP/cofactor C-like domain-containing protein)

Cytoskeleton organisation > actin and tubulin folding > post-CCT Tubulin folding pathway > TFC tubulin folding cofactors > cofactor (TFC-D) (1):
TTN1

Cytoskeleton organisation > actin and tubulin folding > post-CCT Tubulin folding pathway > TFC tubulin folding cofactors > cofactor (TFC-E) (1):
PFI
